Sulfoquinovose metabolism - Nitratireductor kimnyeongensis
KEGG pathway nki00566
Organism: Nitratireductor kimnyeongensis (Prokaryotes > Bacteria > Alphaproteobacteria > Nitratireductor)
Derived from the reference map by orthology, which does not show that the pathway is active here.
Only part of this genome's gene assignments is listed here.

Reactions:
UDP-glucose => UDP-6-sulfoquinovose. UDP-glucose + Sulfite <=> UDP-6-sulfoquinovose + H2O (R05775, EC 3.13.1.1). Catalysed by UDP-sulfoquinovose synthase: KW403_02555.
(2R)-3-Sulfolactate <=> 3-Sulfopyruvate. (2R)-3-Sulfolactate + NAD+ <=> 3-Sulfopyruvate + NADH + H+ (R07136, EC 1.1.1.37). Catalysed by malate dehydrogenase: mdh (KW403_05695).
